Putative Transporters in Acidovorax wautersii DSM 27981
Subsystem of EMBL GEMs Acidovorax wautersii DSM 27981, a genome-scale metabolic model of Acidovorax wautersii DSM 27981. It holds 3 reactions.
The model file names no subsystems; reactions are grouped by the subsystem or pathway that their identifiers have in BiGG, VMH, KEGG or MetaCyc, so a group may be only a fragment of its pathway.

1. Cyanate transport via proton symport
   Cyanate [extracellular space] + H+ [extracellular space] -> Cyanate [cytosol] + H+ [cytosol]

2. D-galactarte transport via proton symport, reversible
   D-Galactarate [extracellular space] + H+ [extracellular space] <-> D-Galactarate [cytosol] + H+ [cytosol]

3. D-glucarate transport via proton symport, reversible
   D-Glucarate [extracellular space] + H+ [extracellular space] <-> D-Glucarate [cytosol] + H+ [cytosol]